One subsystem of EMBL GEMs Simiduia agarivorans SA1 DSM 21679, a genome-scale metabolic model of Simiduia agarivorans SA1 DSM 21679: 16 reactions and 24 genes.
The model file names no subsystems; reactions are grouped by the subsystem or pathway that their identifiers have in BiGG, VMH, KEGG or MetaCyc, so a group may be only a fragment of its pathway.

reaction | equation | compartment | EC | gene rule | PMID
Enolase | D-Glycerate 2-phosphate <-> H2O + Phosphoenolpyruvate | cytosol | 4.2.1.11 | WP_015046368.1 or WP_015048668.1 | -
Pyruvate kinase | ADP + H+ + Phosphoenolpyruvate -> ATP + Pyruvate | cytosol | 2.7.1.40 | WP_015046111.1 or WP_015047529.1 or WP_015049174.1 | -
Pyruvate dehydrogenase | CoA + NAD+ + Pyruvate -> Acetyl-CoA + CO2 + NADH | cytosol | 2.3.1.12 | WP_015045446.1 and WP_015046541.1 and WP_016389248.1 | -
Fructose-bisphosphate aldolase | D-Fructose 1,6-bisphosphate <-> Dihydroxyacetone phosphate + Glyceraldehyde 3-phosphate | cytosol | 4.1.2.13 | WP_015048049.1 | -
Triose-phosphate isomerase | Dihydroxyacetone phosphate <-> Glyceraldehyde 3-phosphate | cytosol | 5.3.1.1 | WP_015046841.1 | -
Glyceraldehyde-3-phosphate dehydrogenase | Glyceraldehyde 3-phosphate + NAD+ + Phosphate <-> 3-Phospho-D-glyceroyl phosphate + H+ + NADH | cytosol | 1.2.1.59 | WP_015048552.1 or WP_015049173.1 or WP_016389148.1 | -
Glyceraldehyde-3-phosphate dehydrogenase (NAD(P)+) (phosphorylating) | 3-Phospho-D-glyceroyl phosphate + H+ + NADPH -> Glyceraldehyde 3-phosphate + NADP+ + Phosphate | cytosol | 1.2.1.59 | WP_015048552.1 | -
Phosphoglycerate kinase | 3-Phospho-D-glycerate + ATP <-> 3-Phospho-D-glyceroyl phosphate + ADP | cytosol | 2.7.2.3 | WP_016389529.1 | -
Glucose 6 phosphate isomerase | Beta D glucose 6 phosphate <-> D-Fructose 6-phosphate | cytosol | 5.3.1.9 | WP_015049162.1 | -
Glucose-6-phosphate isomerase | D-Glucose 6-phosphate <-> D-Fructose 6-phosphate | cytosol | 5.3.1.9 | WP_015047737.1 or WP_015048607.1 or WP_015049162.1 | -
Phosphoglycerate mutase | D-Glycerate 2-phosphate <-> 3-Phospho-D-glycerate | cytosol | 5.4.2.12 | WP_015047021.1 or WP_015048153.1 | -
Glucose-6-phosphate phosphatase | D-Glucose 6-phosphate + H2O -> D-Glucose + Phosphate | cytosol | 3.1.3.9 | WP_015045479.1 | -
Hexokinase (D-glucose:ATP) | ATP + D-Glucose -> ADP + D-Glucose 6-phosphate + H+ | cytosol | 2.7.1.2 | WP_015048604.1 or WP_015049171.1 | -
Glycogen phosphorylase | Glycogen + Phosphate -> D-Glucose 1-phosphate | cytosol | - | - | -
Glucose-1-phosphate adenylyltransferase | ATP + D-Glucose 1-phosphate + H+ -> ADPglucose + Diphosphate | cytosol | 2.7.7.27 | WP_015045900.1 | -
Glycogen synthase (ADPGlc) | ADPglucose -> ADP + Glycogen + H+ | cytosol | 2.4.1.21 | WP_016389312.1 | -

Subsystem: Glycolysis / Gluconeogenesis